Organism: Thermovibrio ammonificans HB-1. Proteins placed by automatic annotation (unreviewed entries).

Sub-pathway: iminoaspartate from L-aspartate (oxidase route)
Step 1 of 1: L-aspartate oxidase (EC 1.4.3.16). Genes: Theam_0714 (E8T697)
  L-aspartate + O2 = iminosuccinate + H2O2 [RHEA:25876]

Sub-pathway: nicotinate D-ribonucleotide from nicotinate
Step 1 of 1: nicotinate phosphoribosyltransferase (EC 6.3.4.21). Genes: Theam_1190 (E8T2U5)
  5-phospho-alpha-D-ribose 1-diphosphate + nicotinate + ATP + H2O = nicotinate beta-D-ribonucleotide + ADP + phosphate + diphosphate [RHEA:36163]

Sub-pathway: quinolinate from iminoaspartate
Step 1 of 1: quinolinate synthase (EC 2.5.1.72). Genes: nadA (Theam_0170, E8T3L2)
  iminosuccinate + dihydroxyacetone phosphate = quinolinate + phosphate + 2 H2O + H(+) [RHEA:25888]

Sub-pathway: nicotinate D-ribonucleotide from quinolinate
Step 1 of 1: nicotinate-nucleotide diphosphorylase (carboxylating) (EC 2.4.2.19). Genes: Theam_1256 (E8T388)
  nicotinate beta-D-ribonucleotide + CO2 + diphosphate = quinolinate + 5-phospho-alpha-D-ribose 1-diphosphate + 2 H(+) [RHEA:12733]

Sub-pathway: deamido-NAD(+) from nicotinate D-ribonucleotide
Step 1 of 1: nicotinate-nucleotide adenylyltransferase (EC 2.7.7.18). Genes: nadD (Theam_0205, E8T3W8)
  nicotinate beta-D-ribonucleotide + ATP + H(+) = deamido-NAD(+) + diphosphate [RHEA:22860]

Sub-pathway: NAD(+) from deamido-NAD(+) (ammonia route)
Step 1 of 1: NAD(+) synthase (EC 6.3.1.5). Genes: nadE (Theam_0757, E8T6E0)
  deamido-NAD(+) + NH4(+) + ATP = AMP + diphosphate + NAD(+) + H(+) [RHEA:21188]

Pathway: NAD(+) biosynthesis (cofactor biosynthesis) in Thermovibrio ammonificans HB-1.
